One subsystem of EMBL GEMs Mycobacterium kansasii ATCC 12478, a genome-scale metabolic model of Mycobacterium kansasii ATCC 12478: 75 reactions and 58 genes.
The model file names no subsystems; reactions are grouped by the subsystem or pathway that their identifiers have in BiGG, VMH, KEGG or MetaCyc, so a group may be only a fragment of its pathway.

- Adenosine + H+ + H2O → Inosine + Ammonium in the cytosol. Adenosine deaminase (EC 3.5.4.4), encoded by MKAN_RS19865 [WP_023371373_1].
- H2O + Inosine → Hypoxanthine + D-Ribose in the cytosol. Inosine hydrolase (EC 3.2.2.8), encoded by MKAN_RS19490 [WP_023371223_1].
- H2O + Hypoxanthine + NAD+ → H+ + NADH + Xanthine in the cytosol. Hypoxanthine dehydrogenase (EC 1.17.1.4), encoded by MKAN_RS16750 [WP_023370101_1] or WP_036394809.1.
- Phosphate + Xanthosine ⇌ Alpha-D-Ribose 1-phosphate + Xanthine in the cytosol. Purine-nucleoside phosphorylase (Xanthosine) (EC 2.4.2.1), encoded by WP_080674104.1.
- Adenosine + Phosphate ⇌ Adenine + Alpha-D-Ribose 1-phosphate in the cytosol. Purine-nucleoside phosphorylase (Adenosine) (EC 2.4.2.1), encoded by WP_080674104.1.
- Adenine + H+ + H2O → Hypoxanthine + Ammonium in the cytosol. Adenine deaminase (EC 3.5.4.2), encoded by MKAN_RS14645 [WP_023369229_1] or MKAN_RS19350 [WP_036391571_1].
- Hypoxanthine + 5-Phospho-alpha-D-ribose 1-diphosphate → IMP + Diphosphate in the cytosol. Hypoxanthine phosphoribosyltransferase (Hypoxanthine) (EC 2.4.2.8), encoded by WP_023368547.1.
- Inosine + Phosphate ⇌ Hypoxanthine + Alpha-D-Ribose 1-phosphate in the cytosol. Purine-nucleoside phosphorylase (Inosine) (EC 2.4.2.15), encoded by WP_080674104.1.
- Deoxyinosine + Phosphate ⇌ 2-Deoxy-D-ribose 1-phosphate + Hypoxanthine in the cytosol. Purine-nucleoside phosphorylase (Deoxyinosine) (EC 2.4.2.4), encoded by WP_080674104.1.
- Deoxyadenosine + Phosphate ⇌ 2-Deoxy-D-ribose 1-phosphate + Adenine in the cytosol. Purine-nucleoside phosphorylase (Deoxyadenosine) (EC 2.4.2.1), encoded by WP_080674104.1.
- Deoxyguanosine + Phosphate ⇌ 2-Deoxy-D-ribose 1-phosphate + Guanine in the cytosol. Purine-nucleoside phosphorylase (Deoxyguanosine) (EC 2.4.2.4), encoded by WP_080674104.1.
- Phosphate + Thymidine ⇌ 2-Deoxy-D-ribose 1-phosphate + Thymine in the cytosol. Thymidine phosphorylase (EC 2.4.2.4), encoded by MKAN_RS19860 [WP_023371371_1].
- Guanine + H+ + H2O → Ammonium + Xanthine in the cytosol. Guanine deaminase (EC 3.5.4.3), encoded by MKAN_RS04995 [WP_023365799_1] or WP_036394030.1.
- H2O + NAD+ + Xanthine → H+ + NADH + Urate in the cytosol. Xanthine dehydrogenase (EC 1.17.1.4), encoded by MKAN_RS16750 [WP_023370101_1] or WP_036394809.1.
- 5-Phospho-alpha-D-ribose 1-diphosphate + Xanthine → Diphosphate + Xanthosine 5'-phosphate in the cytosol. Xanthine phosphoribosyltransferase (EC 2.4.2.8), no gene assigned.
- Guanosine + Phosphate ⇌ Guanine + Alpha-D-Ribose 1-phosphate in the cytosol. Purine-nucleoside phosphorylase (Guanosine) (EC 2.4.2.15), encoded by WP_080674104.1.
- Phosphate + Uridine ⇌ Alpha-D-Ribose 1-phosphate + Uracil in the cytosol. Pyrimidine-nucleoside phosphorylase (uracil) (EC 2.4.2.3), no gene assigned.
- 5-Phospho-alpha-D-ribose 1-diphosphate + Uracil → Diphosphate + UMP in the cytosol. Uracil phosphoribosyltransferase (EC 2.4.2.9), encoded by upp [WP_023371387_1] or pyrR [WP_023373109_1].
- ATP + UMP ⇌ ADP + UDP in the cytosol. UMP kinase (EC 2.7.4.4), encoded by pyrH [WP_023372355_1] or cmk [WP_036394152_1].
- Adenine + 5-Phospho-alpha-D-ribose 1-diphosphate → AMP + Diphosphate in the cytosol. Adenine phosphoribosyltransferase (EC 2.4.2.8), encoded by MKAN_RS25020 [WP_036391433_1].
- AMP + ATP ⇌ 2 ADP in the cytosol. Adenylate kinase (EC 2.7.4.3), encoded by MKAN_RS18965 [WP_023371006_1].
- AMP + GTP ⇌ ADP + GDP in the cytosol. Adentylate kinase (GTP) (EC 2.7.4.4), encoded by MKAN_RS18965 [WP_023371006_1].
- ATP → CAMP + Diphosphate in the cytosol. Adenylate cyclase (EC 4.6.1.1), encoded by MKAN_RS19870 [WP_036391662_1] or WP_036392838.1 or MKAN_RS05055 [WP_036392964_1] or MKAN_RS26720 [WP_036395401_1] or WP_042314065.1 or (MKAN_RS06005 [WP_023366213_1] and MKAN_RS06010 [WP_023366215_1] and WP_023368067.1).
- CAMP + H2O → AMP + H+ in the cytosol. 3',5'-cyclic-nucleotide phosphodiesterase (EC 3.1.4.53), encoded by MKAN_RS10410 [WP_036395456_1].
- Adenosine + ATP → ADP + AMP + H+ in the cytosol. Adenosine kinase (EC 2.7.1.74), encoded by MKAN_RS02835 [WP_023364912_1].
- ADPribose + H2O → AMP + 2 H+ + Alpha-D-Ribose 5-phosphate in the cytosol. ADPribose diphosphatase (EC 3.6.1.13), encoded by MKAN_RS14035 [WP_023368981_1] or MKAN_RS26535 [WP_023373601_1] or MKAN_RS27100 [WP_023373831_1].
- 2 ATP + H+ → P1,P4-Bis(5'-adenosyl) tetraphosphate + Diphosphate in the cytosol. Ap4A synthetase (EC 2.7.7), encoded by lysS [WP_023368519_1].
- P1,P4-Bis(5'-adenosyl) tetraphosphate + H2O → 2 ADP + 2 H+ in the cytosol. Ap4A hydrolase (EC 3.6.1.41), encoded by MKAN_RS24875 [WP_023372888_1].
- ATP + H+ + H2O → ITP + Ammonium in the cytosol. ATP amine hydrolysis (spontaneous) (EC 3.5.4.18), spontaneous (no gene).
- AMP + ITP ⇌ ADP + IDP in the cytosol. Adentylate kinase (ITP), encoded by MKAN_RS18965 [WP_023371006_1].
- H2O + ITP → H+ + IDP + Phosphate in the cytosol. Nucleoside-triphosphatase (ITP) (EC 3.6.1.5), encoded by rsgA [WP_023371662_1].
- H2O + ITP → H+ + IMP + Diphosphate in the cytosol. Nucleoside triphosphate pyrophosphorylase (itp) (EC 3.6.1.8), encoded by WP_023366167.1.
- Cytidine + H+ + H2O → Ammonium + Uridine in the cytosol. Cytidine deaminase (EC 3.5.4.5), encoded by MKAN_RS19840 [WP_036391069_1].
- ATP + CMP ⇌ ADP + CDP in the cytosol. Cytidylate kinase (CMP) (EC 2.7.4.25), encoded by cmk [WP_036394152_1].
- ATP + CDP ⇌ ADP + CTP in the cytosol. Nucleoside-diphosphate kinase (ATP:CDP) (EC 2.7.4.6), encoded by ndk [WP_023365861_1].
- CTP + H2O → CDP + H+ + Phosphate in the cytosol. Nucleoside-triphosphatase (CTP) (EC 3.6.1.5), encoded by rsgA [WP_023371662_1].
- CDP + Reduced thioredoxin → DCDP + H2O + Oxidized thioredoxin in the cytosol. Ribonucleoside-diphosphate reductase (CDP) (EC 1.17.4.1), encoded by trxA [WP_023368990_1] or trxA [WP_023373340_1] or (nrdF [WP_023372106_1] and nrdE [WP_080674128_1]).
- ATP + DCMP ⇌ ADP + DCDP in the cytosol. Cytidylate kinase (dCMP) (EC 2.7.4.25), encoded by cmk [WP_036394152_1].
- ATP + DCDP ⇌ ADP + DCTP in the cytosol. Nucleoside-diphosphate kinase (ATP:dCDP) (EC 2.7.4.6), encoded by ndk [WP_023365861_1].
- DCTP + H+ + H2O → DUTP + Ammonium in the cytosol. DCTP deaminase (EC 3.5.4.13), encoded by dcd [WP_023369974_1].
- DUTP + H2O → DUMP + H+ + Diphosphate in the cytosol. DUTP diphosphatase (EC 3.6.1.23), encoded by dut [WP_023372625_1].
- DUMP + 5,10-Methylenetetrahydrofolate → 7,8-Dihydrofolate + DTMP in the cytosol. Thymidylate synthase (EC 2.1.1.45), encoded by MKAN_RS19625 [WP_023371278_1] or thyX [WP_023372514_1] or MKAN_RS23940 [WP_036392057_1].
- ATP + DTMP ⇌ ADP + DTDP in the cytosol. DTMP kinase (EC 2.7.4.9), encoded by MKAN_RS20330 [WP_023371563_1].
- ATP + DTDP ⇌ ADP + DTTP in the cytosol. Nucleoside-diphosphate kinase (ATP:dTDP) (EC 2.7.4.6), encoded by ndk [WP_023365861_1].
- DTTP + H2O → DTMP + H+ + Diphosphate in the cytosol. Nucleoside triphosphate pyrophosphorylase (dttp) (EC 3.6.1.19), encoded by MKAN_RS08080 [WP_023367082_1].
- ATP + DUDP ⇌ ADP + DUTP in the cytosol. Nucleoside-diphosphate kinase (ATP:dUDP) (EC 2.7.4.6), encoded by ndk [WP_023365861_1].
- DCTP + H2O → DCMP + H+ + Diphosphate in the cytosol. Nucleoside triphosphate pyrophosphorylase (dctp) (EC 3.6.1.65), encoded by MKAN_RS07025 [WP_023366625_1] or MKAN_RS08080 [WP_023367082_1].
- CTP + H2O → CMP + H+ + Diphosphate in the cytosol. Nucleoside triphosphate pyrophosphorylase (ctp) (EC 3.6.1.8), encoded by MKAN_RS07025 [WP_023366625_1] or MKAN_RS08080 [WP_023367082_1].
- Deoxyadenosine + H+ + H2O → Deoxyinosine + Ammonium in the cytosol. Deoxyadenosine deaminase (EC 3.5.4.4), no gene assigned.
- 2 GTP → 2 Diphosphate + Cyclic diguanosine monophosphate in the cytosol. Diguanylate cyclase, encoded by mtrA [WP_015354856_1] or WP_023371491.1 or MKAN_RS26735 [WP_023373678_1] or WP_036393068.1 or MKAN_RS08190 [WP_036393542_1] or WP_036394805.1.
- GTP + 2 H2O → GMP + 2 H+ + 2 Phosphate in the cytosol. GTP diphosphohydrolase (EC 3.6.1.5), encoded by MKAN_RS25025 [WP_036392150_1].
- ATP + GMP ⇌ ADP + GDP in the cytosol. Guanylate kinase (GMP:ATP) (EC 2.7.4.8), encoded by gmk [WP_042312999_1].
- GTP + H+ + H2O → Ammonium + XTP in the cytosol. GTP amine hydrolysis (spontaneous), spontaneous (no gene).
- H2O + XTP → H+ + Diphosphate + Xanthosine 5'-phosphate in the cytosol. Nucleoside triphosphate pyrophosphorylase (xtp) (EC 3.6.1.66), encoded by WP_023366167.1.
- GTP → 3',5'-Cyclic GMP + Diphosphate in the cytosol. Guanylate cyclase (EC 4.6.1.2), encoded by MKAN_RS05055 [WP_036392964_1].
- 3',5'-Cyclic GMP + H2O → GMP + H+ in the cytosol. 3',5'-cyclic-nucleotide phosphodiesterase (EC 3.1.4.35), encoded by MKAN_RS10410 [WP_036395456_1].
- H2O + 5-Phosphoguanylyl(3->5)guanosine → 2 GMP + H+ in the cytosol. Linear diguanylate phosphodiesterase, no gene assigned.
- ATP + GDP ⇌ ADP + GTP in the cytosol. Nucleoside-diphosphate kinase (ATP:GDP) (EC 2.7.4.6), encoded by ndk [WP_023365861_1].
- ATP + UDP ⇌ ADP + UTP in the cytosol. Nucleoside-diphosphate kinase (ATP:UDP) (EC 2.7.4.6), encoded by ndk [WP_023365861_1].
- H2O + UTP → H+ + Diphosphate + UMP in the cytosol. Nucleoside triphosphate pyrophosphorylase (utp) (EC 3.6.1.8), encoded by MKAN_RS08080 [WP_023367082_1].
- ATP + H+ + Nicotinate D-ribonucleotide ⇌ Deamino-NAD+ + Diphosphate in the cytosol. Nicotinate-nucleotide adenylyltransferase (EC 2.7.7.18), encoded by WP_080674010.1.
- GTP + H2O → GDP + H+ + Phosphate in the cytosol. Nucleoside-triphosphatase (GTP) (EC 3.6.5.6), encoded by rsgA [WP_023371662_1].
- GTP + H2O → GMP + H+ + Diphosphate in the cytosol. Nucleoside triphosphate pyrophosphorylase (gtp) (EC 3.6.1.8), encoded by MKAN_RS07025 [WP_023366625_1] or MKAN_RS08080 [WP_023367082_1].
- ATP + H2O → AMP + H+ + Diphosphate in the cytosol. Nucleoside triphosphate pyrophosphorylase (atp) (EC 3.6.1.8), encoded by MKAN_RS08080 [WP_023367082_1].
- GTP + H2O → Guanosine + Inorganic triphosphate in the cytosol. Nucleoside triphosphate tripolyhydrolase, encoded by MKAN_RS04500 [WP_023365596_1].
- ADP + Reduced thioredoxin → DADP + H2O + Oxidized thioredoxin in the cytosol. Ribonucleoside-diphosphate reductase (ADP) (EC 1.17.4.1), encoded by trxA [WP_023368990_1] or trxA [WP_023373340_1].
- ATP + DAMP ⇌ ADP + DADP in the cytosol. Deoxyadenylate kinase (EC 2.7.4.3), encoded by MKAN_RS14030 [WP_023368979_1].
- ATP + DADP ⇌ ADP + DATP in the cytosol. Nucleoside-diphosphate kinase (ATP:dADP) (EC 2.7.4.6), encoded by ndk [WP_023365861_1].
- DATP + H2O → DAMP + H+ + Diphosphate in the cytosol. Nucleoside triphosphate pyrophosphorylase (datp) (EC 3.6.1.19), encoded by MKAN_RS08080 [WP_023367082_1].
- GDP + Reduced thioredoxin → DGDP + H2O + Oxidized thioredoxin in the cytosol. Ribonucleoside-diphosphate reductase (GDP) (EC 1.17.4.1), encoded by trxA [WP_023368990_1] or trxA [WP_023373340_1] or (nrdF [WP_023372106_1] and nrdE [WP_080674128_1]).
- ATP + DGMP ⇌ ADP + DGDP in the cytosol. Deoxyguanylate kinase (dGMP:ATP) (EC 2.7.4.8), encoded by gmk [WP_042312999_1].
- ATP + DGDP ⇌ ADP + DGTP in the cytosol. Nucleoside-diphosphate kinase (ATP:dGDP) (EC 2.7.4.6), encoded by ndk [WP_023365861_1].
- DGTP + H2O → DGMP + H+ + Diphosphate in the cytosol. Nucleoside triphosphate pyrophosphorylase (dgtp) (EC 3.6.1.19), encoded by MKAN_RS07025 [WP_023366625_1] or MKAN_RS08080 [WP_023367082_1].
- DGTP + H2O → Deoxyguanosine + Inorganic triphosphate in the cytosol. Nucleoside triphosphate tripolyhydrolase (EC 3.1.5.1), encoded by MKAN_RS04500 [WP_023365596_1].
- Reduced thioredoxin + UDP → DUDP + H2O + Oxidized thioredoxin in the cytosol. Ribonucleoside-diphosphate reductase (UDP) (EC 1.17.4.1), encoded by trxA [WP_023368990_1] or trxA [WP_023373340_1].

Subsystem: Nucleotide Salvage Pathway